Protein lipoylation via exogenous pathway in Penicillium antarcticum

Class: Protein modification. Proteins placed by automatic annotation (unreviewed entries).

Other members. Genes: PENANT_c014G00608 (A0A1V6Q3Y5)
